NAD(+) biosynthesis in Kingdonia uniflora

Class: Cofactor biosynthesis. Proteins placed by automatic annotation (unreviewed entries).

Sub-pathway: iminoaspartate from L-aspartate (oxidase route)
Step 1 of 1: L-aspartate oxidase (EC 1.4.3.16). Genes: GIB67_004319 (A0A7J7MR58)
  L-aspartate + O2 = iminosuccinate + H2O2 [RHEA:25876]

Sub-pathway: nicotinate D-ribonucleotide from nicotinate
Step 1 of 1: nicotinate phosphoribosyltransferase (EC 6.3.4.21). Genes: GIB67_026181 (A0A7J7M366), GIB67_026177 (A0A7J7M373), GIB67_026176 (A0A7J7M3B0), GIB67_016269 (A0A7J7M994), GIB67_016270 (A0A7J7M9N3)
  5-phospho-alpha-D-ribose 1-diphosphate + nicotinate + ATP + H2O = nicotinate beta-D-ribonucleotide + ADP + phosphate + diphosphate [RHEA:36163]

Sub-pathway: deamido-NAD(+) from nicotinate D-ribonucleotide
Step 1 of 1: nicotinate-nucleotide adenylyltransferase (EC 2.7.7.18); nicotinamide-nucleotide adenylyltransferase (EC 2.7.7.1). Genes: GIB67_013438 (A0A7J7LR42), GIB67_001016 (A0A7J7MFV1)
  nicotinate beta-D-ribonucleotide + ATP + H(+) = deamido-NAD(+) + diphosphate [RHEA:22860]
  beta-nicotinamide D-ribonucleotide + ATP + H(+) = diphosphate + NAD(+) [RHEA:21360]

Sub-pathway: quinolinate from iminoaspartate
Step 1 of 1: quinolinate synthase (EC 2.5.1.72). Genes: GIB67_030952 (A0A7J7L3P9)
  iminosuccinate + dihydroxyacetone phosphate = quinolinate + phosphate + 2 H2O + H(+) [RHEA:25888]

Not placed at a step:
Other members. Genes: GIB67_023234 (A0A7J7L961), GIB67_023235 (A0A7J7L9C1), GIB67_024119 (A0A7J7MMI7), GIB67_024120 (A0A7J7MMY4)
